L-tryptophan biosynthesis in Catenovulum agarivorans DS-2

Class: Amino-acid biosynthesis. Proteins placed by automatic annotation (unreviewed entries).

Sub-pathway: L-tryptophan from chorismate
Step 1 of 5: anthranilate synthase (EC 4.1.3.27). Genes: DS2_10657 (W7QDA7)
  chorismate + L-glutamine = anthranilate + pyruvate + L-glutamate + H(+) [RHEA:21732]
Step 2 of 5: anthranilate phosphoribosyltransferase (EC 2.4.2.18). Genes: trpD (DS2_10647, W7QAP7)
  N-(5-phospho-beta-D-ribosyl)anthranilate + diphosphate = 5-phospho-alpha-D-ribose 1-diphosphate + anthranilate [RHEA:11768]
Step 4 of 5: indole-3-glycerol-phosphate synthase (EC 4.1.1.48); phosphoribosylanthranilate isomerase (EC 5.3.1.24). Genes: trpC (DS2_10642, W7QPS8)
  1-(2-carboxyphenylamino)-1-deoxy-D-ribulose 5-phosphate + H(+) = (1S,2R)-1-C-(indol-3-yl)glycerol 3-phosphate + CO2 + H2O [RHEA:23476]
  N-(5-phospho-beta-D-ribosyl)anthranilate = 1-(2-carboxyphenylamino)-1-deoxy-D-ribulose 5-phosphate [RHEA:21540]
Step 5 of 5: tryptophan synthase (EC 4.2.1.20). Genes: trpA (DS2_10632, W7QDA4), trpB (DS2_10637, W7QLS8)
  (1S,2R)-1-C-(indol-3-yl)glycerol 3-phosphate + L-serine = D-glyceraldehyde 3-phosphate + L-tryptophan + H2O [RHEA:10532]
